Clearance of dopamine

Organism: Sus scrofa
Source: Reactome R-SSC-379401

Inferred computationally, by protein orthology, from the curated human pathway; names of forms and residue numbers follow that pathway's proteins.

Parent pathway: Neurotransmitter clearance
Sub-pathways:
- Enzymatic degradation of Dopamine by monoamine oxidase
- Enzymatic degradation of dopamine by COMT

Steps, following the curated links (steps without a link are placed after those that make their inputs):

1. Reuptake of dopamine from the synaptic cleft into neurons
DA [extracellular region] + Na+ [extracellular region] + Cl- [extracellular region] => Na+ [cytosol] + DA [cytosol] + Cl- [cytosol]
Catalysed by: SLC6A3 [plasma membrane], monoamine transmembrane transporter activity
Where:
  DA = dopaminium(1+)
Evidence (PubMed): 10889531, 8125921
Leads to: Enzymatic degradation of Dopamine by monoamine oxidase, Enzymatic degradation of dopamine by COMT

2. DAT binds DRIs
SLC6A3 [plasma membrane] + DRIs [extracellular region] => SLC6A3:DRIs [plasma membrane]
Where:
  DRIs = any of bupropion, dexamfetamine, dexmethylphenidate, mazindol, methylphenidate, mondafinil, trimipramine, solriamfetol
  bupropion = bupropion [Guide to Pharmacology:7135]
  dexamfetamine = dexamfetamine [Guide to Pharmacology:2147]
  dexmethylphenidate = dexmethylphenidate [Guide to Pharmacology:7554]
  mazindol = mazindol [Guide to Pharmacology:4797]
  methylphenidate = methylphenidate [Guide to Pharmacology:7236]
  mondafinil = modafinil [Guide to Pharmacology:7555]
  trimipramine = trimipramine [Guide to Pharmacology:7317]
  solriamfetol = solriamfetol [Guide to Pharmacology:10342]
  SLC6A3:DRIs = complex of SLC6A3, DRIs
Evidence (PubMed): 2693052, 11357798, 9537821

3. MAOA inhibitors bind MAOA:FAD
MAOA:FAD [mitochondrial outer membrane] + MAOA Inhibitors [cytosol] => MAOA:FAD:MAOA Inhibitors [mitochondrial outer membrane]
Where:
  MAOA:FAD = complex of MAOA, FAD(3-)
  MAOA Inhibitors = any of GNF-Pf-695, pirlindole, Parnate®, selegiline, toloxatone, isocarboxazid, bifemelane
  GNF-Pf-695 = moclobemide [Guide to Pharmacology:7428]
  pirlindole = pirlindole [Guide to Pharmacology:6638]
  Parnate® = tranylcypromine [Guide to Pharmacology:5281]
  selegiline = selegiline [Guide to Pharmacology:6639]
  toloxatone = toloxatone [PubChem Compound:34521]
  isocarboxazid = isocarboxazid [Guide to Pharmacology:7204]
  bifemelane = bifemelane [Guide to Pharmacology:11742]
  MAOA:FAD:MAOA Inhibitors = complex of MAOA:FAD, MAOA Inhibitors
Evidence (PubMed): 15110846, 9564636, 21200377, 31045589, 18426226, 26316187, 8875133, 1705137, 21680183

Members (sub-pathways included) (4): COMT, MAOA, SLC6A3, TOMT